Pathway: Flagellar assembly - Brevundimonas mediterranea
KEGG pathway bmed02040
Organism: Brevundimonas mediterranea (Prokaryotes > Bacteria > Alphaproteobacteria > Brevundimonas)
The steps and any description are KEGG's general ones. This genome's genes are matched to them by orthology.
Class: Cellular Processes > Cell motility

Genes:
fliE (GYM46_04475): flagellar hook-basal body complex protein FliE [K02408]
fliF (GYM46_11840): flagellar M-ring protein FliF [K02409]
fliG (GYM46_11845): flagellar motor switch protein FliG [K02410]
GYM46_11850: flagellar assembly protein FlbE [K02411]
fliI (GYM46_04195): flagellar protein export ATPase FliI [K02412; EC 7.4.2.8]
GYM46_04200: flagellar export protein FliJ [K02413]
GYM46_02445: flagellar hook-length control protein FliK [K02414]
GYM46_03360: flagellar basal body protein FliL [K02415]
fliM (GYM46_03355): flagellar motor switch protein FliM [K02416]
fliN (GYM46_11855): flagellar motor switch protein FliN [K02417]
fliN (GYM46_00825): flagellar motor switch protein FliN [K02417]
GYM46_04490: flagellar biosynthetic protein FliO [K02418]
fliP (GYM46_04495): flagellar type III secretion system pore protein FliP [K02419]
fliQ (GYM46_10220): flagellar biosynthesis protein FliQ [K02420]
fliR (GYM46_10215): flagellar type III secretion system protein FliR [K02421]
flhA (GYM46_11870): flagellar biosynthesis protein FlhA [K02400]
flhB (GYM46_10210): flagellar biosynthesis protein FlhB [K02401]
GYM46_03375: flagella basal body P-ring formation protein FlgA [K02386]
flgB (GYM46_04485): flagellar basal body rod protein FlgB [K02387]
flgC (GYM46_04480): flagellar basal body rod protein FlgC [K02388]
GYM46_02450: flagellar hook capping protein [K02389]
GYM46_02455: flagellar hook-basal body complex protein [K02390]
flgF (GYM46_03365): flagellar basal-body rod protein FlgF [K02391]
flgG (GYM46_03370): flagellar basal-body rod protein FlgG [K02392]
GYM46_03380: flagellar basal body L-ring protein FlgH [K02393]
GYM46_13060: flagellar basal body P-ring protein FlgI [K02394]
GYM46_13055: rod-binding protein [K02395]
flgK (GYM46_02440): flagellar hook-associated protein FlgK [K02396]
GYM46_02435: hypothetical protein [K02397]
GYM46_02770: flagellin [K02406]
GYM46_02780: flagellin [K02406]
GYM46_02785: flagellin [K02406]
GYM46_02790: flagellin [K02406]
GYM46_02795: flagellin [K02406]
GYM46_02800: flagellin [K02406]
motA (GYM46_12330): flagellar motor stator protein MotA [K02556]
GYM46_15255: OmpA family protein [K02557]
rpoD (GYM46_05010): RNA polymerase sigma factor RpoD [K03086]
rpoN (GYM46_04440): RNA polymerase factor sigma-54 [K03092]
GYM46_11860: sigma-54-dependent Fis family transcriptional regulator [K10943]
